Fatty acid biosynthesis in Caminicella sporogenes DSM 14501

Class: Lipid metabolism. Proteins placed by automatic annotation (unreviewed entries).

Member: beta-ketoacyl-[acyl-carrier-protein] synthase III (EC 2.3.1.180); branched-chain beta-ketoacyl-[acyl-carrier-protein] synthase (EC 2.3.1.300). Genes: fabH (SAMN02745883_00189, A0A1M6LFG5)
  malonyl-[ACP] + acetyl-CoA + H(+) = 3-oxobutanoyl-[ACP] + CO2 + CoA [RHEA:12080]
  2-methylpropanoyl-CoA + malonyl-[ACP] + H(+) = 4-methyl-3-oxopentanoyl-[ACP] + CO2 + CoA [RHEA:42268]
  3-methylbutanoyl-CoA + malonyl-[ACP] + H(+) = 5-methyl-3-oxohexanoyl-[ACP] + CO2 + CoA [RHEA:42272]
  (2S)-2-methylbutanoyl-CoA + malonyl-[ACP] + H(+) = (4S)-4-methyl-3-oxohexanoyl-[ACP] + CO2 + CoA [RHEA:42276]
Member: 3-oxoacyl-[acyl-carrier-protein] reductase (EC 1.1.1.100). Genes: SAMN02745883_00187 (A0A1M6LF75)
  a (3R)-hydroxyacyl-[ACP] + NADP(+) = a 3-oxoacyl-[ACP] + NADPH + H(+) [RHEA:17397]
Member: beta-ketoacyl-[acyl-carrier-protein] synthase I (EC 2.3.1.41); beta-ketoacyl-[acyl-carrier-protein] synthase II (EC 2.3.1.179). Genes: SAMN02745883_00186 (A0A1M6LF98), SAMN02745883_01938 (A0A1M6S2T4)
  a fatty acyl-[ACP] + malonyl-[ACP] + H(+) = a 3-oxoacyl-[ACP] + holo-[ACP] + CO2 [RHEA:22836]
  (9Z)-hexadecenoyl-[ACP] + malonyl-[ACP] + H(+) = 3-oxo-(11Z)-octadecenoyl-[ACP] + holo-[ACP] + CO2 [RHEA:55040]
Other members. Genes: acpP (SAMN02745883_01398, A0A1M6Q5I3), acpP (SAMN02745883_01939, A0A1M6S3C7)
